FoF1-type ATP synthase in Geothrix oryzae Red222

Genome GCF_030295385.1 (Acidobacteriota); 8 of 12 orthologous groups present.

- AtpA, FoF1-type ATP synthase, alpha subunit (COG0056; EC 7.1.2.2): QUD34_RS12570 (WP_286354055.1, 522 aa)
  ATP + H2O + 4 H(+)(in) = ADP + phosphate + 5 H(+)(out)
- AtpD, FoF1-type ATP synthase, beta subunit (COG0055; EC 7.1.2.2): QUD34_RS12560 (WP_286354053.1, 473 aa)
  ATP + H2O + 4 H(+)(in) = ADP + phosphate + 5 H(+)(out)
- AtpG, FoF1-type ATP synthase, gamma subunit (COG0224; EC 7.1.2.2): QUD34_RS12565 (WP_286354054.1, 293 aa)
  ATP + H2O + 4 H(+)(in) = ADP + phosphate + 5 H(+)(out)
- AtpH, FoF1-type ATP synthase, delta subunit (COG0712; EC 7.1.2.2): QUD34_RS12575 (WP_286354056.1, 180 aa)
  ATP + H2O + 4 H(+)(in) = ADP + phosphate + 5 H(+)(out)
- AtpC, FoF1-type ATP synthase, epsilon subunit (COG0355; EC 7.1.2.2): QUD34_RS12555 (WP_286354052.1, 140 aa)
  ATP + H2O + 4 H(+)(in) = ADP + phosphate + 5 H(+)(out)
- AtpB, FoF1-type ATP synthase, membrane subunit a (COG0356; EC 7.1.2.2): QUD34_RS11000 (WP_286353751.1, 243 aa)
  ATP + H2O + 4 H(+)(in) = ADP + phosphate + 5 H(+)(out)
- AtpF, FoF1-type ATP synthase, membrane subunit b or b' (COG0711; EC 7.1.2.2): QUD34_RS12580 (WP_286354057.1, 260 aa), QUD34_RS12585 (WP_286354058.1, 170 aa)
  ATP + H2O + 4 H(+)(in) = ADP + phosphate + 5 H(+)(out)
- AtpE, FoF1-type ATP synthase, membrane subunit c/Archaeal/vacuolar-type H+-ATPase, subunit K (COG0636; EC 7.1.2.2): QUD34_RS10995 (WP_286353750.1, 99 aa)
  ATP + H2O + 4 H(+)(in) = ADP + phosphate + 5 H(+)(out)
Not found in this genome: AtpI (COG3312), AtpZ (COG5336), Atp1 (COG5756), AtpR (COG5757)
